EMBL GEMs Aromatoleum aromaticum EbN1: Citric Acid Cycle
Organism: Aromatoleum aromaticum EbN1
10 reactions and 15 genes.
The model file names no subsystems; reactions are grouped by the subsystem or pathway that their identifiers have in BiGG, VMH, KEGG or MetaCyc, so a group may be only a fragment of its pathway.

- Coenzyme A + S Succinyldihydrolipoamide => Succinyl-CoA + Dihydrolipoamide in the cytosol. Oxoglutarate dehydrogenase (dihydrolipoamide S-succinyltransferase) (EC 2.3.1.61), encoded by WP_011239596.1.
- ATP + Coenzyme A + Succinate <=> ADP + Phosphate + Succinyl-CoA in the cytosol. Succinyl-CoA synthetase (ADP-forming) (EC 6.2.1.5), encoded by WP_011236531.1 and WP_011236532.1.
- Fumarate + H2O <=> L-Malate in the cytosol. Fumarase (EC 4.2.1.2), encoded by WP_011235958.1 or WP_011237920.1.
- L-Malate + Nicotinamide adenine dinucleotide <=> H+ + Nicotinamide adenine dinucleotide - reduced + Oxaloacetate in the cytosol. Malate dehydrogenase (EC 1.1.1.37), encoded by WP_011239606.1.
- Acetyl-CoA + H2O + Oxaloacetate => Citrate + Coenzyme A + H+ in the cytosol. Citrate synthase (EC 2.3.3.3), encoded by WP_011239598.1.
- Citrate <=> Isocitrate in the cytosol. Aconitase (EC 4.2.1.3), encoded by WP_011238791.1 or WP_011238792.1 or WP_011239646.1.
- Cis-Aconitate + H2O <=> Isocitrate in the cytosol. Aconitase (half-reaction B, Isocitrate hydro-lyase) (EC 4.2.1.3), encoded by WP_011238791.1 or WP_011238792.1.
- Isocitrate + Nicotinamide adenine dinucleotide phosphate <=> 2-Oxoglutarate + CO2 + Nicotinamide adenine dinucleotide phosphate - reduced in the cytosol. Isocitrate dehydrogenase (NADP) (EC 1.1.1.42), encoded by WP_011236290.1 or WP_011236291.1.
- 2-Oxoglutarate + Coenzyme A + Nicotinamide adenine dinucleotide => CO2 + Nicotinamide adenine dinucleotide - reduced + Succinyl-CoA in the cytosol. 2-Oxogluterate dehydrogenase (EC 2.3.1.61), encoded by (WP_011235935.1 and WP_011239596.1 and WP_011239597.1) or (WP_011239595.1 and WP_011239596.1 and WP_011239597.1).
- Citrate <=> Cis-Aconitate + H2O in the cytosol. Aconitase (half-reaction A, Citrate hydro-lyase) (EC 4.2.1.3), encoded by WP_011238791.1 or WP_011238792.1.